Pathway: Nicotinate and nicotinamide metabolism - Salimicrobium jeotgali
KEGG pathway sje00760
Organism: Salimicrobium jeotgali (Prokaryotes > Bacteria > Bacilli > Salimicrobium)
Projected from a reference pathway through KEGG orthologs, so not all of it need apply to this organism.
Class: Metabolism > Metabolism of cofactors and vitamins

Reactions
Nicotinate D-ribonucleotide <=> Deamino-NAD+. ATP + Nicotinate D-ribonucleotide <=> Diphosphate + Deamino-NAD+ (R03005, EC 2.7.7.18). Catalysed by nicotinate-nucleotide adenylyltransferase: AAV35_005310.
Deamino-NAD+ => NAD+. ATP + Deamino-NAD+ + Ammonia <=> AMP + Diphosphate + NAD+ (R00189, EC 6.3.1.5). Catalysed by NAD+ synthase: AAV35_001395.
Nicotinate D-ribonucleotide <=> Nicotinate. Nicotinate D-ribonucleotide + Diphosphate + ADP + Orthophosphate <=> Nicotinate + 5-Phospho-alpha-D-ribose 1-diphosphate + ATP + H2O + H+ (R01724, EC 6.3.4.21). Catalysed by nicotinate phosphoribosyltransferase: AAV35_004255.
Nicotinate D-ribonucleoside <=> Nicotinate. Nicotinate D-ribonucleoside + Orthophosphate <=> Nicotinate + alpha-D-Ribose 1-phosphate + H+ (R02295, EC 2.4.2.1). Catalysed by purine-nucleoside phosphorylase: AAV35_005930; purine-nucleoside phosphorylase: AAV35_003970.
Nicotinamide D-ribonucleotide <=> NAD+. ATP + Nicotinamide D-ribonucleotide <=> Diphosphate + NAD+ (R00137, EC 2.7.7.18). Catalysed by nicotinate-nucleotide adenylyltransferase: AAV35_005310.
NAD+ => NADP+. ATP + NAD+ <=> ADP + NADP+ (R00104, EC 2.7.1.23). Catalysed by NAD+ kinase: AAV35_004570, AAV35_009165.
NAD+ => Nicotinamide. NAD+ + Histone N6-acetyl-L-lysine + H2O <=> Nicotinamide + Histone-L-lysine + O-Acetyl-ADP-ribose + H+ (R10633, EC 2.3.1.286). Catalysed by NAD-dependent protein deacetylase/lipoamidase: AAV35_007920.
NAD+ => Nicotinamide. NAD+ + Protein N6-acetyl-L-lysine + H2O <=> Nicotinamide + Protein lysine + O-Acetyl-ADP-ribose + H+ (R10634, EC 2.3.1.286). Catalysed by NAD-dependent protein deacetylase/lipoamidase: AAV35_007920.
Nicotinamide-beta-riboside <=> Nicotinamide. Nicotinamide-beta-riboside + Orthophosphate <=> Nicotinamide + alpha-D-Ribose 1-phosphate (R02294, EC 2.4.2.1). Catalysed by purine-nucleoside phosphorylase: AAV35_005930; purine-nucleoside phosphorylase: AAV35_003970.
